Fatty acid biosynthesis in Terriglobus saanensis SP1PR4

Class: Lipid metabolism. Proteins placed by automatic annotation (unreviewed entries).

Member: beta-ketoacyl-[acyl-carrier-protein] synthase III (EC 2.3.1.180). Genes: fabH (AciPR4_3127, E8V6T3)
  malonyl-[ACP] + acetyl-CoA + H(+) = 3-oxobutanoyl-[ACP] + CO2 + CoA [RHEA:12080]
Member: 3-oxoacyl-[acyl-carrier-protein] reductase (EC 1.1.1.100). Genes: AciPR4_0689 (E8V5I8)
  a (3R)-hydroxyacyl-[ACP] + NADP(+) = a 3-oxoacyl-[ACP] + NADPH + H(+) [RHEA:17397]
Member: beta-ketoacyl-[acyl-carrier-protein] synthase I (EC 2.3.1.41); beta-ketoacyl-[acyl-carrier-protein] synthase II (EC 2.3.1.179). Genes: AciPR4_0288 (E8V0R3), AciPR4_2110 (E8V7Y9)
  a fatty acyl-[ACP] + malonyl-[ACP] + H(+) = a 3-oxoacyl-[ACP] + holo-[ACP] + CO2 [RHEA:22836]
  (9Z)-hexadecenoyl-[ACP] + malonyl-[ACP] + H(+) = 3-oxo-(11Z)-octadecenoyl-[ACP] + holo-[ACP] + CO2 [RHEA:55040]
Other members. Genes: acpP (AciPR4_0287, E8V0R2), acpP (AciPR4_0412, E8V2B4), AciPR4_2044 (E8V7D5)
